Organism: Paenibacillus aquistagni. Proteins placed by automatic annotation (unreviewed entries).

Other members. Genes: SAMN06295960_4222 (A0A1X7LSS6)

Pathway: phosphatidylethanolamine biosynthesis (phospholipid metabolism) in Paenibacillus aquistagni.
